Pathway: Phosphonate and phosphinate metabolism - Microbacterium aurugineum
KEGG pathway maug00440
Organism: Microbacterium aurugineum (Prokaryotes > Bacteria > Actinomycetota > Microbacterium)
Derived from the reference map by orthology, which does not show that the pathway is active here.
Class: Metabolism > Metabolism of other amino acids

Reactions
N-Monomethyl-2-aminoethylphosphonate => Phosphonoacetaldehyde. N-Monomethyl-2-aminoethylphosphonate + Oxygen + H2O <=> Phosphonoacetaldehyde + Methylamine + Hydrogen peroxide (R13384, EC 1.5.3.27). Catalysed by 2-(methylaminoethyl)phosphonate oxidase: KV397_03025.
2-Aminoethylphosphonate => Phosphonoacetaldehyde. 2-Aminoethylphosphonate + Oxygen + H2O <=> Phosphonoacetaldehyde + Ammonia + Hydrogen peroxide (R13389, EC 1.5.3.27). Catalysed by 2-(methylaminoethyl)phosphonate oxidase: KV397_03025.
